Organism: Mycolicibacterium diernhoferi. Proteins placed by automatic annotation (unreviewed entries).

Other members. Genes: CRI78_05180 (A0A1Q4H943), pgsA (CRI78_24755, A0A1Q4HAN5)

Pathway: phospholipid metabolism (lipid metabolism) in Mycolicibacterium diernhoferi.
